A KEGG organism pathway
Organism: Vibrio astriarenae (Prokaryotes > Bacteria > other Gammaproteobacteria > Vibrio)
Derived from the reference map by orthology, which does not show that the pathway is active here.

Genes
* GT360_01355: 3'-5' exonuclease [K02342; EC 2.7.7.7]
* GT360_05585: 3'-5' exonuclease [K02342; EC 2.7.7.7]
* GT360_08870: 3'-5' exonuclease [K02342; EC 2.7.7.7]
* dnaQ (GT360_10770): DNA polymerase III subunit epsilon [K02342; EC 2.7.7.7]
* GT360_17945: DNA polymerase III subunit epsilon [K02342; EC 2.7.7.7]
* GT360_19650: 3'-5' exonuclease [K02342; EC 2.7.7.7]
* GT360_21500: DNA polymerase III subunit epsilon [K02342; EC 2.7.7.7]
* dnaE (GT360_10835): DNA polymerase III subunit alpha [K02337; EC 2.7.7.7]
* GT360_09975: DNA polymerase III subunit gamma/tau [K02343; EC 2.7.7.7]
* holB (GT360_04835): DNA polymerase III subunit delta' [K02341; EC 2.7.7.7]
* holA (GT360_03960): DNA polymerase III subunit delta [K02340; EC 2.7.7.7]
* GT360_11525: DNA polymerase III subunit psi [K02344; EC 2.7.7.7]
* GT360_12075: DNA polymerase III subunit chi [K02339; EC 2.7.7.7]
* dnaN (GT360_00005): DNA polymerase III subunit beta [K02338; EC 2.7.7.7]
* GT360_12890: replicative DNA helicase [K02314; EC 5.6.2.3]
* dnaG (GT360_12410): DNA primase [K02316; EC 2.7.7.101]
* ssb (GT360_12705): single-stranded DNA-binding protein [K03111]
* rnhA (GT360_10775): ribonuclease HI [K03469; EC 3.1.26.4]
* rnhB (GT360_10840): ribonuclease HII [K03470; EC 3.1.26.4]
* polA (GT360_14340): DNA polymerase I [K02335; EC 2.7.7.7]
* ligA (GT360_04055): NAD-dependent DNA ligase LigA [K01972; EC 6.5.1.2]

Name of this pathway: DNA replication - Vibrio astriarenae
KEGG pathway vas03030
Class: Genetic Information Processing > Replication and repair

A complex network of interacting proteins and enzymes is required for DNA replication. Generally, DNA replication follows a multistep enzymatic pathway. At the DNA replication fork, a DNA helicase (DnaB or MCM complex) precedes the DNA synthetic machinery and unwinds the duplex parental DNA in cooperation with the SSB or RPA. On the leading strand, replication occurs continuously in a 5 to 3 direction, whereas on the lagging strand, DNA replication occurs discontinuously by synthesis and joining of short Okazaki fragments. In prokaryotes, the leading strand replication apparatus consists of a DNA polymerase (pol III core), a sliding clamp (beta), and a clamp loader (gamma delta complex). The DNA primase (DnaG) is needed to form RNA primers. Normally, during replication of the lagging-strand DNA template, an RNA primer is removed either by an RNase H or by the 5 to 3 exonuclease activity of DNA pol I, and the DNA ligase joins the Okazaki fragments. In eukaryotes, three DNA polymerases (alpha, delta, and epsilon) have been identified. DNA primase forms a permanent complex with DNA polymerase alpha. PCNA and RFC function as a clamp and a clamp loader. FEN 1 and RNase H1 remove the RNA from the Okazaki fragments and DNA ligase I joins the DNA.
